# Pentose and glucuronate interconversions - Bacillus stercoris
KEGG pathway bstr00040
Organism: Bacillus stercoris (Prokaryotes > Bacteria > Bacilli > Bacillus)
Genes are placed on KEGG's reference pathway by orthology. The organism may not use every step.
Class: Metabolism > Carbohydrate metabolism

Galacturonate degradation, bacteria, galacturonate => pyruvate + glyceraldehyde-3P (module M00631, complete in this genome):
1. D-Galacturonate <=> D-Tagaturonate (R01983, EC 5.3.1.12). Catalysed by glucuronate isomerase: uxaC (QI003_06630).
2. D-Tagaturonate => D-Altronate. D-Altronate + NAD+ <=> D-Tagaturonate + NADH + H+ (R02555, EC 1.1.1.58). Catalysed by tagaturonate reductase: uxaB (QI003_06670).
3. D-Altronate => 2-Dehydro-3-deoxy-D-gluconate. D-Altronate <=> 2-Dehydro-3-deoxy-D-gluconate + H2O (R01540, EC 4.2.1.7). Catalysed by altronate hydrolase: uxaA (QI003_06675).
4. 2-Dehydro-3-deoxy-D-gluconate <=> 2-Dehydro-3-deoxy-6-phospho-D-gluconate. ATP + 2-Dehydro-3-deoxy-D-gluconate <=> ADP + 2-Dehydro-3-deoxy-6-phospho-D-gluconate (R01541, EC 2.7.1.45). Catalysed by 2-dehydro-3-deoxygluconokinase: kdgK (QI003_10960), kdgK (QI003_14390).
5. 2-Dehydro-3-deoxy-6-phospho-D-gluconate <=> Pyruvate + D-Glyceraldehyde 3-phosphate. 2-Dehydro-3-deoxy-6-phospho-D-gluconate <=> D-Glyceraldehyde 3-phosphate + Pyruvate (R05605, EC 4.1.2.14). Catalysed by 2-dehydro-3-deoxyphosphogluconate aldolase / (4S)-4-hydroxy-2-oxoglutarate aldolase: eda (QI003_10955).

Further reactions:
- UDP-glucose <=> UDP-glucuronate. UDP-glucose + H2O + 2 NAD+ <=> UDP-glucuronate + 2 NADH + 2 H+ (R00286, EC 1.1.1.22). Catalysed by UDPglucose 6-dehydrogenase: uglF (QI003_21580), ytcA (QI003_18640), tuaD (QI003_21245).
- Xylitol <=> D-Xylulose. Xylitol + NAD+ <=> D-Xylulose + NADH + H+ (R01896, EC 1.1.1.14). Catalysed by L-iditol 2-dehydrogenase: gutB (QI003_03375).
- D-Xylulose <=> D-Xylulose 5-phosphate. ATP + D-Xylulose <=> ADP + D-Xylulose 5-phosphate (R01639, EC 2.7.1.17). Catalysed by xylulokinase: xylB (QI003_09520), xylB (QI003_12945).
- Digalacturonate => D-Galacturonate. Digalacturonate + H2O <=> 2 D-Galacturonate (R07413, EC 3.2.1.67). Catalysed by galacturan 1,4-alpha-galacturonidase: lplD (QI003_03955).
- D-Glucose 1-phosphate => UDP-glucose. UTP + D-Glucose 1-phosphate <=> Diphosphate + UDP-glucose (R00289, EC 2.7.7.9). Catalysed by UTP--glucose-1-phosphate uridylyltransferase: galU (QI003_09835), galU (QI003_13260), ytdA (QI003_18635), galU (QI003_21290).
- D-Glucuronate <=> D-Fructuronate (R01482, EC 5.3.1.12). Catalysed by glucuronate isomerase: uxaC.
- D-Mannonate <=> 2-Dehydro-3-deoxy-D-gluconate. D-Mannonate <=> 2-Dehydro-3-deoxy-D-gluconate + H2O (R05606, EC 4.2.1.8). Catalysed by mannonate dehydratase: uxuA (QI003_06650).
- L-Xylulose <=> L-Xylulose 1-phosphate. ATP + L-Xylulose <=> ADP + L-Xylulose 1-phosphate (R01902, EC 2.7.1.5). Catalysed by rhamnulokinase: rhaB (QI003_18940).
- 2,5-Dioxopentanoate => 2-Oxoglutarate. 2,5-Dioxopentanoate + NAD+ + H2O <=> 2-Oxoglutarate + NADH + H+ (R11768, EC 1.2.1.-). Catalysed by alpha-ketoglutaric semialdehyde dehydrogenase: gucD (QI003_01455).
- D-Xylose <=> D-Xylulose (R01432, EC 5.3.1.5). Catalysed by xylose isomerase: xylA (QI003_09515), xylA (QI003_12940).
- D-Xylulose <=> D-Lyxose (R01898, EC 5.3.1.15). Catalysed by D-lyxose ketol-isomerase: lyxE (QI003_02370).
- Pectate => 4-(4-Deoxy-alpha-D-gluc-4-enuronosyl)-D-galacturonate. Pectate <=> 4-(4-Deoxy-alpha-D-gluc-4-enuronosyl)-D-galacturonate + Pectate (R02361, EC 4.2.2.2). Catalysed by pectate lyase: pelA (QI003_04145); pectate lyase C: pelC (QI003_20950).
- 5-Dehydro-4-deoxy-D-glucuronate <=> (4S)-4,6-Dihydroxy-2,5-dioxohexanoate (R04383, EC 5.3.1.17). Catalysed by 4-deoxy-L-threo-5-hexosulose-uronate ketol-isomerase: kduI (QI003_10970).
- 2-Dehydro-3-deoxy-D-gluconate <=> (4S)-4,6-Dihydroxy-2,5-dioxohexanoate. 2-Dehydro-3-deoxy-D-gluconate + NAD+ <=> (4S)-4,6-Dihydroxy-2,5-dioxohexanoate + NADH + H+ (R01542, EC 1.1.1.127). Catalysed by 2-dehydro-3-deoxy-D-gluconate 5-dehydrogenase: kduD (QI003_10975), kduD (QI003_14405).
- D-Ribulose 5-phosphate <=> D-Xylulose 5-phosphate (R01529, EC 5.1.3.1). Catalysed by ribulose-phosphate 3-epimerase: rpe (QI003_08495), rpe (QI003_11920).
- D-Ribulose <=> D-Ribulose 5-phosphate. ATP + D-Ribulose <=> ADP + D-Ribulose 5-phosphate (R01526, EC 2.7.1.16). Catalysed by L-ribulokinase: araB (QI003_17595).
- L-Arabinose <=> L-Ribulose (R01761, EC 5.3.1.4). Catalysed by L-arabinose isomerase: araA (QI003_17600).
- L-Ribulose <=> L-Ribulose 5-phosphate. ATP + L-Ribulose <=> ADP + L-Ribulose 5-phosphate (R02439, EC 2.7.1.16). Catalysed by L-ribulokinase: araB.
- L-Ribulose 5-phosphate <=> D-Xylulose 5-phosphate (R05850, EC 5.1.3.4). Catalysed by L-ribulose-5-phosphate 4-epimerase: araD (QI003_17590).

Modules complete in this genome:
- Galacturonate degradation, bacteria, galacturonate => pyruvate + glyceraldehyde-3P (M00631)
